Organism: Physcomitrium patens
Source: MapMan bin assignment (PLAZA 5.0)

Genes assigned to this bin (2):
- Pp3c3_19870
- LOC112287583 (PGR5-like protein 1B, chloroplastic)

MapMan bin: Photosynthesis > photophosphorylation > cyclic electron flow > PGR5-PGRL1 complex > component PGRL1
Identifier: 1.1.6.1.2
Parent bin: Photosynthesis > photophosphorylation > cyclic electron flow > PGR5-PGRL1 complex
